Purine metabolism - Ktedonobacteria bacterium brp13
KEGG pathway kbb00230
Organism: Ktedonobacteria bacterium brp13 (Prokaryotes > Bacteria > Chloroflexota > unclassified Ktedonobacteria)
The steps and any description are KEGG's general ones. This genome's genes are matched to them by orthology.
Class: Metabolism > Nucleotide metabolism

## Adenine ribonucleotide degradation, AMP => Urate (module M00958, complete in this genome)
Step 1: AMP => IMP. Reaction R00181. No gene is listed for this step.
Step 2: IMP => Inosine. IMP + H2O <=> Inosine + Orthophosphate (R01126, EC 3.1.3.5). Catalysed by 5'-nucleotidase: ccbrp13_22260.
Step 3: From the substrate of step 1: AMP => Adenosine. AMP + H2O <=> Adenosine + Orthophosphate (R00183, EC 3.1.3.5). Catalysed by 5'-nucleotidase: ccbrp13_22260.
Step 4: Adenosine => Inosine. Adenosine + H2O <=> Inosine + Ammonia (R01560, EC 3.5.4.4). Catalysed by purine-nucleoside/S-methyl-5'-thioadenosine phosphorylase / adenosine deaminase: ccbrp13_39860.
Step 5: Inosine <=> Hypoxanthine. Inosine + Orthophosphate <=> Hypoxanthine + alpha-D-Ribose 1-phosphate (R01863, EC 2.4.2.1). Catalysed by purine-nucleoside phosphorylase: deoD (ccbrp13_28990); purine-nucleoside/S-methyl-5'-thioadenosine phosphorylase / adenosine deaminase: ccbrp13_39860.
Step 6: Hypoxanthine => Xanthine. Hypoxanthine + NAD+ + H2O <=> Xanthine + NADH + H+ (R01768, EC 1.17.1.4). Catalysed by xanthine dehydrogenase YagR molybdenum-binding subunit: ccbrp13_10670; xanthine dehydrogenase YagS FAD-binding subunit: ccbrp13_10680; xanthine dehydrogenase YagT iron-sulfur-binding subunit: ccbrp13_10690.
Step 7: Xanthine => Urate. Xanthine + NAD+ + H2O <=> Urate + NADH + H+ (R02103, EC 1.17.1.4). Catalysed by xanthine dehydrogenase YagR molybdenum-binding subunit: ccbrp13_10670; xanthine dehydrogenase YagS FAD-binding subunit: ccbrp13_10680; xanthine dehydrogenase YagT iron-sulfur-binding subunit: ccbrp13_10690.

## Guanine ribonucleotide biosynthesis, IMP => GDP,GTP (module M00050, complete in this genome)
Step 1: IMP => Xanthosine 5'-phosphate. IMP + NAD+ + H2O <=> Xanthosine 5'-phosphate + NADH + H+ (R01130, EC 1.1.1.205). Catalysed by IMP dehydrogenase: guaB (ccbrp13_57440).
Step 2: Xanthosine 5'-phosphate => GMP. ATP + Xanthosine 5'-phosphate + Ammonia <=> AMP + Diphosphate + GMP (R01230, EC 6.3.5.2). Catalysed by GMP synthase (glutamine-hydrolysing): guaA (ccbrp13_44320). Alternatively: ATP + Xanthosine 5'-phosphate + L-Glutamine + H2O <=> AMP + Diphosphate + GMP + L-Glutamate (R01231, EC 6.3.5.2). Catalysed by GMP synthase (glutamine-hydrolysing): guaA.
Step 3: GMP <=> GDP. ATP + GMP <=> ADP + GDP (R00332, EC 2.7.4.8). Catalysed by guanylate kinase: ccbrp13_26160.
Step 4: GDP <=> GTP. ATP + GDP <=> ADP + GTP (R00330, EC 2.7.4.6). Catalysed by nucleoside-diphosphate kinase: ccbrp13_66400.

## Adenine ribonucleotide biosynthesis, IMP => ADP,ATP (module M00049, complete in this genome)
Step 1: IMP => N6-(1,2-Dicarboxyethyl)-AMP. GTP + IMP + L-Aspartate <=> GDP + Orthophosphate + N6-(1,2-Dicarboxyethyl)-AMP (R01135, EC 6.3.4.4). Catalysed by adenylosuccinate synthase: purA_1 (ccbrp13_07820), purA_2 (ccbrp13_18820).
Step 2: N6-(1,2-Dicarboxyethyl)-AMP => AMP. N6-(1,2-Dicarboxyethyl)-AMP <=> Fumarate + AMP (R01083, EC 4.3.2.2). Catalysed by adenylosuccinate lyase: ccbrp13_37050.
Step 3: AMP <=> ADP. ATP + AMP <=> 2 ADP (R00127, EC 2.7.4.3). Catalysed by adenylate kinase: adk (ccbrp13_49430).
Step 4: ADP <=> ATP. ATP + NDP <=> ADP + Nucleoside triphosphate (R00331, EC 2.7.4.6). Catalysed by nucleoside-diphosphate kinase: ccbrp13_66400.

## Deoxyribonucleotide biosynthesis, ADP/GDP/CDP/UDP => dATP/dGTP/dCTP/dUTP (module M00053, complete in this genome)
Step 1: ADP => dADP. dADP + Thioredoxin disulfide + H2O <=> Thioredoxin + ADP (R02017, EC 1.17.4.1). Catalysed by ribonucleoside-diphosphate reductase alpha chain: nrdA (ccbrp13_08760), ccbrp13_64290; ribonucleoside-diphosphate reductase beta chain: nrdB (ccbrp13_08750).
Step 2: dADP <=> dATP. ATP + dADP <=> ADP + dATP (R01137, EC 2.7.4.6). Catalysed by nucleoside-diphosphate kinase: ccbrp13_66400.
Step 3: New starting compound: GDP => dGDP. dGDP + Thioredoxin disulfide + H2O <=> GDP + Thioredoxin (R02019, EC 1.17.4.1). Catalysed by ribonucleoside-diphosphate reductase alpha chain: nrdA, ccbrp13_64290; ribonucleoside-diphosphate reductase beta chain: nrdB.
Step 4: dGDP <=> dGTP. ATP + dGDP <=> ADP + dGTP (R01857, EC 2.7.4.6). Catalysed by nucleoside-diphosphate kinase: ccbrp13_66400.
Step 5: New starting compound: CDP => dCDP. dCDP + Thioredoxin disulfide + H2O <=> Thioredoxin + CDP (R02024, EC 1.17.4.1). Catalysed by ribonucleoside-diphosphate reductase alpha chain: nrdA, ccbrp13_64290; ribonucleoside-diphosphate reductase beta chain: nrdB.
Step 6: dCDP => dCTP. ATP + dCDP <=> ADP + dCTP (R02326, EC 2.7.4.6). Catalysed by nucleoside-diphosphate kinase: ccbrp13_66400.
Step 7: New starting compound: UDP => dUDP. dUDP + Thioredoxin disulfide + H2O <=> Thioredoxin + UDP (R02018, EC 1.17.4.1). Catalysed by ribonucleoside-diphosphate reductase alpha chain: nrdA, ccbrp13_64290; ribonucleoside-diphosphate reductase beta chain: nrdB.
Step 8: dUDP => dUTP. ATP + dUDP <=> ADP + dUTP (R02331, EC 2.7.4.6). Catalysed by nucleoside-diphosphate kinase: ccbrp13_66400.

## De novo purine biosynthesis, PRPP + glutamine => IMP (module M00048, partly present)
Step 1: 5-Phospho-alpha-D-ribose 1-diphosphate + L-Glutamine => 5-Phosphoribosylamine. 5-Phosphoribosylamine + Diphosphate + L-Glutamate <=> L-Glutamine + 5-Phospho-alpha-D-ribose 1-diphosphate + H2O (R01072, EC 2.4.2.14). Catalysed by amidophosphoribosyltransferase: ccbrp13_44370.
Step 2: 5-Phosphoribosylamine => 5'-Phosphoribosylglycinamide. ATP + 5-Phosphoribosylamine + Glycine <=> ADP + Orthophosphate + 5'-Phosphoribosylglycinamide (R04144, EC 6.3.4.13). Catalysed by phosphoribosylamine---glycine ligase: purD (ccbrp13_44380).
Step 3: 5'-Phosphoribosylglycinamide => 5'-Phosphoribosyl-N-formylglycinamide. 10-Formyltetrahydrofolate + 5'-Phosphoribosylglycinamide <=> Tetrahydrofolate + 5'-Phosphoribosyl-N-formylglycinamide (R04325, EC 2.1.2.2). Catalysed by phosphoribosylglycinamide formyltransferase 1: purN (ccbrp13_44390).
Step 4: 5'-Phosphoribosyl-N-formylglycinamide => 2-(Formamido)-N1-(5'-phosphoribosyl)acetamidine. ATP + 5'-Phosphoribosyl-N-formylglycinamide + L-Glutamine + H2O <=> ADP + Orthophosphate + 2-(Formamido)-N1-(5'-phosphoribosyl)acetamidine + L-Glutamate (R04463, EC 6.3.5.3). Catalysed by phosphoribosylformylglycinamidine synthase subunit PurSL: purL (ccbrp13_44340).
Step 5: 2-(Formamido)-N1-(5'-phosphoribosyl)acetamidine => Aminoimidazole ribotide. ATP + 2-(Formamido)-N1-(5'-phosphoribosyl)acetamidine <=> ADP + Orthophosphate + Aminoimidazole ribotide (R04208, EC 6.3.3.1). Catalysed by phosphoribosylformylglycinamidine cyclo-ligase: ccbrp13_44350.
Step 6: Aminoimidazole ribotide => 5-Carboxyamino-1-(5-phospho-D-ribosyl)imidazole. ATP + Aminoimidazole ribotide + HCO3- <=> ADP + Orthophosphate + 5-Carboxyamino-1-(5-phospho-D-ribosyl)imidazole (R07404, EC 6.3.4.18). Catalysed by 5-(carboxyamino)imidazole ribonucleotide synthase: purK (ccbrp13_44710).
Step 7: 5-Carboxyamino-1-(5-phospho-D-ribosyl)imidazole <=> 1-(5-Phospho-D-ribosyl)-5-amino-4-imidazolecarboxylate (R07405, EC 5.4.99.18). Catalysed by 5-(carboxyamino)imidazole ribonucleotide mutase: purE (ccbrp13_44720).
Step 8: 1-(5-Phospho-D-ribosyl)-5-amino-4-imidazolecarboxylate <=> 1-(5'-Phosphoribosyl)-5-amino-4-(N-succinocarboxamide)-imidazole. ATP + 1-(5-Phospho-D-ribosyl)-5-amino-4-imidazolecarboxylate + L-Aspartate <=> ADP + Orthophosphate + 1-(5'-Phosphoribosyl)-5-amino-4-(N-succinocarboxamide)-imidazole (R04591, EC 6.3.2.6). Catalysed by phosphoribosylaminoimidazole-succinocarboxamide synthase: purC (ccbrp13_44360).
Step 9: 1-(5'-Phosphoribosyl)-5-amino-4-(N-succinocarboxamide)-imidazole <=> 1-(5'-Phosphoribosyl)-5-amino-4-imidazolecarboxamide. 1-(5'-Phosphoribosyl)-5-amino-4-(N-succinocarboxamide)-imidazole <=> Fumarate + 1-(5'-Phosphoribosyl)-5-amino-4-imidazolecarboxamide (R04559, EC 4.3.2.2). Catalysed by adenylosuccinate lyase: ccbrp13_37050.
Step 10: 1-(5'-Phosphoribosyl)-5-amino-4-imidazolecarboxamide => 1-(5'-Phosphoribosyl)-5-formamido-4-imidazolecarboxamide. 10-Formyltetrahydrofolate + 1-(5'-Phosphoribosyl)-5-amino-4-imidazolecarboxamide <=> Tetrahydrofolate + 1-(5'-Phosphoribosyl)-5-formamido-4-imidazolecarboxamide (R04560, EC 2.1.2.3). Catalysed by phosphoribosylaminoimidazolecarboxamide formyltransferase / IMP cyclohydrolase: ccbrp13_27200.
Step 11: 1-(5'-Phosphoribosyl)-5-formamido-4-imidazolecarboxamide <=> IMP. IMP + H2O <=> 1-(5'-Phosphoribosyl)-5-formamido-4-imidazolecarboxamide (R01127, EC 3.5.4.10). Catalysed by phosphoribosylaminoimidazolecarboxamide formyltransferase / IMP cyclohydrolase: ccbrp13_27200; IMP cyclohydrolase: ccbrp13_27400.

## Purine degradation, xanthine => urea (module M00546, partly present)
Step 1: Xanthine => Urate. Reaction R02103 (ccbrp13_10670, ccbrp13_10680, ccbrp13_10690), as in step 7 of module M00958.
Step 2: Urate => 5-Hydroxyisourate. Urate + Oxygen + H2O <=> 5-Hydroxyisourate + Hydrogen peroxide (R02106, EC 1.7.3.3). Catalysed by urate oxidase / 2-oxo-4-hydroxy-4-carboxy-5-ureidoimidazoline decarboxylase: ccbrp13_04030.
Step 3: 5-Hydroxyisourate => 5-Hydroxy-2-oxo-4-ureido-2,5-dihydro-1H-imidazole-5-carboxylate. 5-Hydroxyisourate + H2O <=> 5-Hydroxy-2-oxo-4-ureido-2,5-dihydro-1H-imidazole-5-carboxylate (R06601, EC 3.5.2.17). Catalysed by 5-hydroxyisourate hydrolase: ccbrp13_04040.
Step 4: 5-Hydroxy-2-oxo-4-ureido-2,5-dihydro-1H-imidazole-5-carboxylate => (S)-Allantoin. 5-Hydroxy-2-oxo-4-ureido-2,5-dihydro-1H-imidazole-5-carboxylate <=> (S)-Allantoin + CO2 (R06604, EC 4.1.1.97). Catalysed by 2-oxo-4-hydroxy-4-carboxy-5-ureidoimidazoline decarboxylase: ccbrp13_04020; urate oxidase / 2-oxo-4-hydroxy-4-carboxy-5-ureidoimidazoline decarboxylase: ccbrp13_04030.
Step 5: (S)-Allantoin <=> Allantoate. (S)-Allantoin + H2O <=> Allantoate (R02425, EC 3.5.2.5). Catalysed by allantoinase: allB (ccbrp13_04060).
Step 6: Allantoate <=> Urea. Reaction R02422. No gene is listed for this step.

## Guanine ribonucleotide degradation, GMP => Urate (module M00959, partly present)
Step 1: GMP => Guanosine. GMP + H2O <=> Guanosine + Orthophosphate (R01227, EC 3.1.3.5). Catalysed by 5'-nucleotidase: ccbrp13_22260.
Step 2: Guanosine <=> Guanine. Guanosine + Orthophosphate <=> Guanine + alpha-D-Ribose 1-phosphate (R02147, EC 2.4.2.1). Catalysed by purine-nucleoside phosphorylase: deoD; purine-nucleoside/S-methyl-5'-thioadenosine phosphorylase / adenosine deaminase: ccbrp13_39860.
Step 3: Guanine => Xanthine. Reaction R01676. No gene is listed for this step.
Step 4: Xanthine => Urate. Reaction R02103 (ccbrp13_10670, ccbrp13_10680, ccbrp13_10690), as in step 7 of module M00958.

## Further reactions
  D-Ribose 5-phosphate => 5-Phospho-alpha-D-ribose 1-diphosphate. ATP + D-Ribose 5-phosphate <=> AMP + 5-Phospho-alpha-D-ribose 1-diphosphate (R01049, EC 2.7.6.1). Catalysed by ribose-phosphate pyrophosphokinase: ccbrp13_42980, prsA (ccbrp13_44750).
  1-(5'-Phosphoribosyl)-5-amino-4-imidazolecarboxamide <=> 5-Amino-4-imidazolecarboxyamide. 1-(5'-Phosphoribosyl)-5-amino-4-imidazolecarboxamide + Diphosphate <=> 5-Amino-4-imidazolecarboxyamide + 5-Phospho-alpha-D-ribose 1-diphosphate (R04378, EC 2.4.2.7). Catalysed by adenine phosphoribosyltransferase: apt (ccbrp13_54370).
  Adenine => Hypoxanthine. Adenine + H2O <=> Hypoxanthine + Ammonia (R01244, EC 3.5.4.2). Catalysed by adenine deaminase: ade (ccbrp13_55720).
  Hypoxanthine => IMP. IMP + Diphosphate <=> Hypoxanthine + 5-Phospho-alpha-D-ribose 1-diphosphate (R01132, EC 2.4.2.8). Catalysed by hypoxanthine phosphoribosyltransferase: ccbrp13_42770.
  Adenine <=> Deoxyadenosine. Deoxyadenosine + Orthophosphate <=> Adenine + 2-Deoxy-D-ribose 1-phosphate (R02557, EC 2.4.2.1). Catalysed by purine-nucleoside phosphorylase: deoD.
  dAMP <=> dADP. ATP + dAMP <=> ADP + dADP (R01547, EC 2.7.4.3). Catalysed by adenylate kinase: adk.
  dAMP <=> Deoxyadenosine. dAMP + H2O <=> Deoxyadenosine + Orthophosphate (R02088, EC 3.1.3.5). Catalysed by 5'-nucleotidase: ccbrp13_22260.
  Deoxyinosine <=> Hypoxanthine. Deoxyinosine + Orthophosphate <=> Hypoxanthine + 2-Deoxy-D-ribose 1-phosphate (R02748, EC 2.4.2.1). Catalysed by purine-nucleoside phosphorylase: deoD.
  AMP <=> Adenine. AMP + Diphosphate <=> Adenine + 5-Phospho-alpha-D-ribose 1-diphosphate (R00190, EC 2.4.2.7). Catalysed by adenine phosphoribosyltransferase: apt.
  Inosine => Hypoxanthine. Inosine + H2O <=> Hypoxanthine + D-Ribose (R01770, EC 3.2.2.2). Catalysed by inosine/uridine nucleosidase: ccbrp13_65270.
  Adenosine <=> Adenine. Adenosine + Orthophosphate <=> Adenine + alpha-D-Ribose 1-phosphate (R01561, EC 2.4.2.1). Catalysed by purine-nucleoside phosphorylase: deoD; purine-nucleoside/S-methyl-5'-thioadenosine phosphorylase / adenosine deaminase: ccbrp13_39860.
  Xanthine => Xanthosine 5'-phosphate. Xanthosine 5'-phosphate + Diphosphate <=> Xanthine + 5-Phospho-alpha-D-ribose 1-diphosphate (R02142, EC 2.4.2.8). Catalysed by hypoxanthine phosphoribosyltransferase: ccbrp13_42770.
  Xanthosine 5'-phosphate => Xanthosine. Xanthosine 5'-phosphate + H2O <=> Xanthosine + Orthophosphate (R02719, EC 3.1.3.5). Catalysed by 5'-nucleotidase: ccbrp13_22260.
  Xanthosine <=> Xanthine. Xanthosine + Orthophosphate <=> Xanthine + alpha-D-Ribose 1-phosphate (R02297, EC 2.4.2.1). Catalysed by purine-nucleoside phosphorylase: deoD.
  Allantoate => (S)-Ureidoglycine. Allantoate + H2O <=> (S)-Ureidoglycine + Ammonia + CO2 (R02423, EC 3.5.3.9). Catalysed by allantoate deiminase: ccbrp13_04050.
  Urea => HCO3- + Ammonia. Urea + 2 H2O <=> HCO3- + 2 Ammonia (R13420, EC 3.5.1.5). Catalysed by urease subunit alpha: ureC (ccbrp13_07220); urease subunit beta: ccbrp13_07310; urease subunit gamma: ureA (ccbrp13_07320).
  ADP => P1,P4-Bis(5'-adenosyl)tetraphosphate. ADP + ATP <=> Orthophosphate + P1,P4-Bis(5'-adenosyl)tetraphosphate (R00126, EC 2.7.7.53). Catalysed by ATP adenylyltransferase: ccbrp13_42450.
  3',5'-Cyclic AMP => AMP. 3',5'-Cyclic AMP + H2O <=> AMP (R00191, EC 3.1.4.53). Catalysed by 3',5'-cyclic-AMP phosphodiesterase: ccbrp13_47840.
  Guanine => GMP. GMP + Diphosphate <=> Guanine + 5-Phospho-alpha-D-ribose 1-diphosphate (R01229, EC 2.4.2.8). Catalysed by hypoxanthine phosphoribosyltransferase: ccbrp13_42770.
  dGTP => dGMP. dGTP + H2O <=> dGMP + Diphosphate (R01855, EC 3.6.1.-). Catalysed by XTP/dITP diphosphohydrolase: ccbrp13_24030.
  dGMP <=> Deoxyguanosine. dGMP + H2O <=> Deoxyguanosine + Orthophosphate (R01968, EC 3.1.3.5). Catalysed by 5'-nucleotidase: ccbrp13_22260.
  dGMP <=> dGDP. ATP + dGMP <=> ADP + dGDP (R02090, EC 2.7.4.8). Catalysed by guanylate kinase: ccbrp13_26160.
  N6-Succino-2-amino-2'-deoxyadenylate => dZMP. N6-Succino-2-amino-2'-deoxyadenylate <=> dZMP + Fumarate (R12851, EC 4.3.2.2). Catalysed by adenylosuccinate lyase: ccbrp13_37050.
  dZMP => dZDP. dZMP + ATP <=> dZDP + ADP (R12852, EC 2.7.4.8). Catalysed by guanylate kinase: ccbrp13_26160.
  dZDP => dZTP. dZDP + ATP <=> dZTP + ADP (R12853, EC 2.7.4.6). Catalysed by nucleoside-diphosphate kinase: ccbrp13_66400.
  Deoxyguanosine <=> Guanine. Deoxyguanosine + Orthophosphate <=> Guanine + 2-Deoxy-D-ribose 1-phosphate (R01969, EC 2.4.2.1). Catalysed by purine-nucleoside phosphorylase: deoD.
  GTP => Guanosine 3'-diphosphate 5'-triphosphate. ATP + GTP <=> AMP + Guanosine 3'-diphosphate 5'-triphosphate (R00429, EC 2.7.6.5). Catalysed by GTP diphosphokinase / guanosine-3',5'-bis(diphosphate) 3'-diphosphatase: ccbrp13_50450, ccbrp13_50460, ccbrp13_63170.
  Guanosine 3'-diphosphate 5'-triphosphate <=> Guanosine 3',5'-bis(diphosphate). Guanosine 3'-diphosphate 5'-triphosphate + H2O <=> Guanosine 3',5'-bis(diphosphate) + Orthophosphate (R03409, EC 3.6.1.11, 3.6.1.40). Catalysed by exopolyphosphatase / guanosine-5'-triphosphate,3'-diphosphate pyrophosphatase: ccbrp13_55450.
  Guanosine 3',5'-bis(diphosphate) <=> GDP. Guanosine 3',5'-bis(diphosphate) + H2O <=> GDP + Diphosphate (R00336, EC 3.1.7.2). Catalysed by GTP diphosphokinase / guanosine-3',5'-bis(diphosphate) 3'-diphosphatase: ccbrp13_50450, ccbrp13_50460, ccbrp13_63170.
  ITP => IDP. ITP + H2O <=> IDP + Orthophosphate (R00719, EC 3.6.1.73). Catalysed by inosine/xanthosine triphosphatase: ccbrp13_18710.
  IDP <=> ITP. ATP + IDP <=> ADP + ITP (R00722, EC 2.7.4.6). Catalysed by nucleoside-diphosphate kinase: ccbrp13_66400.
  ITP => IMP. ITP + H2O <=> IMP + Diphosphate (R00720, EC 3.6.1.66). Catalysed by XTP/dITP diphosphohydrolase: ccbrp13_24030.
  ADP-ribose => D-Ribose 5-phosphate. ADP-ribose + H2O <=> AMP + D-Ribose 5-phosphate (R01054, EC 3.6.1.13, 3.6.1.-). Catalysed by ADP-ribose diphosphatase: ccbrp13_07810, ccbrp13_64600.
  alpha-D-Ribose 1-phosphate <=> D-Ribose 5-phosphate (R01057, EC 5.4.2.7). Catalysed by phosphopentomutase: deoB (ccbrp13_65250).
  XTP => Xanthosine 5'-phosphate. XTP + H2O <=> Xanthosine 5'-phosphate + Diphosphate (R02720, EC 3.6.1.66). Catalysed by XTP/dITP diphosphohydrolase: ccbrp13_24030.
  dIDP <=> dITP. ATP + dIDP <=> ADP + dITP (R03530, EC 2.7.4.6). Catalysed by nucleoside-diphosphate kinase: ccbrp13_66400.
  dITP => 2'-Deoxyinosine 5'-phosphate. dITP + H2O <=> 2'-Deoxyinosine 5'-phosphate + Diphosphate (R03531, EC 3.6.1.66). Catalysed by XTP/dITP diphosphohydrolase: ccbrp13_24030.
  Sulfate => Adenylyl sulfate. ATP + Sulfate <=> Diphosphate + Adenylyl sulfate (R00529, EC 2.7.7.4). Catalysed by sulfate adenylyltransferase: sat (ccbrp13_11820).
  Adenylyl sulfate => 3'-Phosphoadenylyl sulfate. ATP + Adenylyl sulfate <=> ADP + 3'-Phosphoadenylyl sulfate (R00509, EC 2.7.1.25). Catalysed by adenylylsulfate kinase: cysC (ccbrp13_11830).
  Adenylyl sulfate => P1,P4-Bis(5'-adenosyl)tetraphosphate. Adenylyl sulfate + ATP <=> Sulfate + P1,P4-Bis(5'-adenosyl)tetraphosphate (R01618, EC 2.7.7.53). Catalysed by ATP adenylyltransferase: ccbrp13_42450.

## Modules complete in this genome
  Adenine ribonucleotide biosynthesis, IMP => ADP,ATP (M00049)
  Guanine ribonucleotide biosynthesis, IMP => GDP,GTP (M00050)
  Deoxyribonucleotide biosynthesis, ADP/GDP/CDP/UDP => dATP/dGTP/dCTP/dUTP (M00053)
  PRPP biosynthesis, ribose-5P => PRPP (M00005)
  Adenine ribonucleotide degradation, AMP => Urate (M00958)
